MapMan bin: Enzyme classification > EC_5 isomerases > EC_5.2 cis-trans-isomerase
Species: Elaeis guineensis
Database: MapMan bin assignment (PLAZA 5.0)
Identifier: 50.5.2
Parent bin: Enzyme classification > EC_5 isomerases

Genes assigned to this bin (4):
p5.00_sc00005_p0036, p5.00_sc00012_p0018, p5.00_sc00026_p0025, p5.00_sc00054_p0105
